Inorganic Ion Transport and Metabolism in Mycoplasma wenyonii str Massachusetts
Subsystem of EMBL GEMs Mycoplasma wenyonii str Massachusetts, a genome-scale metabolic model of Mycoplasma wenyonii str Massachusetts. It holds 3 reactions.
The model file names no subsystems; reactions are grouped by the subsystem or pathway that their identifiers have in BiGG, VMH, KEGG or MetaCyc, so a group may be only a fragment of its pathway.

1. Hydrogen sulfide oxidation (H2SO)
   Hydrogen sulfide + 2 O2 -> 2 H+ + Sulfate  (cytosol)

2. Ammonia reversible transport (periplasm) (NH4tpp)
   Ammonium [periplasm] <-> Ammonium [cytosol]
   Genes: none (spontaneous)

3. O2 transport via diffusion (periplasm) (O2tpp)
   O2 [periplasm] <-> O2 [cytosol]
   Genes: none (spontaneous)